EMBL GEMs Deinococcus phoenicis 1P10ME: Membrane bioenergetics
Organism: Deinococcus phoenicis 1P10ME
3 reactions and 2 genes.
The model file names no subsystems; reactions are grouped by the subsystem or pathway that their identifiers have in BiGG, VMH, KEGG or MetaCyc, so a group may be only a fragment of its pathway.

- FMN + H+ + Nicotinamide adenine dinucleotide phosphate - reduced => Nicotinamide adenine dinucleotide phosphate + Flavin mononucleotide reduced in the cytosol. FMN reductase  NADPH dependent, encoded by WP_034356454.1.
- H+ + Nicotinamide adenine dinucleotide - reduced + Menaquinone 7 => Nicotinamide adenine dinucleotide + Menaquinol 7 in the cytosol. NADH dehydrogenase  Menaquinone 7  no proton, encoded by WP_034357690.1.
- 2 H+ [cytosol] + Nitrate [cytosol] + Menaquinol 7 [cytosol] => H2O [cytosol] + Nitrite [cytosol] + 2 H+ [extracellular space] + Menaquinone 7 [cytosol]. Nitrate reductase, no gene assigned.